GDP-L-fucose biosynthesis via de novo pathway in Rhodanobacter denitrificans

Class: Nucleotide-sugar biosynthesis. Proteins placed by automatic annotation (unreviewed entries).

Sub-pathway: GDP-L-fucose from GDP-alpha-D-mannose
Step 2 of 2: GDP-L-fucose synthase (EC 1.1.1.271). Genes: fcl (DEO45_13250, A0A368KB63)
  GDP-beta-L-fucose + NADP(+) = GDP-4-dehydro-alpha-D-rhamnose + NADPH + H(+) [RHEA:18885]
